Organism: Lactobacillus apis. Proteins placed by automatic annotation (unreviewed entries).

Member: formate--tetrahydrofolate ligase (EC 6.3.4.3). Genes: fhs (JF72_06890, A0A0F4LV35)
  (6S)-5,6,7,8-tetrahydrofolate + formate + ATP = (6R)-10-formyltetrahydrofolate + ADP + phosphate [RHEA:20221]
Member: methenyltetrahydrofolate cyclohydrolase (EC 3.5.4.9); methylenetetrahydrofolate dehydrogenase (NADP(+)) (EC 1.5.1.5). Genes: folD (JF72_08670, A0A0F4LTH4)
  (6R)-5,10-methenyltetrahydrofolate + H2O = (6R)-10-formyltetrahydrofolate + H(+) [RHEA:23700]
  (6R)-5,10-methylene-5,6,7,8-tetrahydrofolate + NADP(+) = (6R)-5,10-methenyltetrahydrofolate + NADPH [RHEA:22812]

Pathway: tetrahydrofolate interconversion (one-carbon metabolism) in Lactobacillus apis.
